Thymidylate biosynthesis in Methanolinea sp.

Genome GCA_016699325.1 (Euryarchaeota); 4 of 7 orthologous groups present.

- NrdD, Anaerobic ribonucleoside-triphosphate reductase (COG1328; EC 1.1.98.6): IPI71_05765 (QQR70206.1, 120 aa), IPI71_07145 (QQR70449.1, 727 aa)
  a ribonucleoside 5'-triphosphate + formate + H(+) = a 2'-deoxyribonucleoside 5'-triphosphate + CO2 + H2O
- Dcd, dCTP deaminase (COG0717; EC 3.5.4.13): IPI71_03525 (QQR71588.1, 145 aa), IPI71_08355 (QQR70661.1, 187 aa)
  dCTP + H2O + H(+) = dUTP + NH4(+)
- ThyA, Thymidylate synthase (COG0207; EC 2.1.1.45): IPI71_03550 (QQR71592.1, 245 aa)
  dUMP + (6R)-5,10-methylene-5,6,7,8-tetrahydrofolate = 7,8-dihydrofolate + dTMP
- Tmk, Thymidylate kinase (COG0125; EC 2.7.4.9): IPI71_07115 (QQR70443.1, 206 aa)
  dTMP + ATP = dTDP + ADP
Not found in this genome: Dut (COG0756), Dut2 (COG4508), ThyX (COG1351)
